A KEGG organism pathway
Organism: Treponema rectale (Prokaryotes > Bacteria > Spirochaetota > Treponema)
Projected from a reference pathway through KEGG orthologs, so not all of it need apply to this organism.

Reactions
L-Aspartate => 4-Phospho-L-aspartate. ATP + L-Aspartate <=> ADP + 4-Phospho-L-aspartate (R00480, EC 2.7.2.4). Catalysed by aspartate kinase: DYE49_01785, DYE49_08130; bifunctional aspartokinase / homoserine dehydrogenase 1: DYE49_08015.
Pyruvate + L-Aspartate 4-semialdehyde => (2S,4S)-4-Hydroxy-2,3,4,5-tetrahydrodipicolinate. L-Aspartate 4-semialdehyde + Pyruvate <=> (2S,4S)-4-Hydroxy-2,3,4,5-tetrahydrodipicolinate + H2O (R10147, EC 4.3.3.7). Catalysed by 4-hydroxy-tetrahydrodipicolinate synthase: DYE49_01760.
(2S,4S)-4-Hydroxy-2,3,4,5-tetrahydrodipicolinate => 2,3,4,5-Tetrahydrodipicolinate. 2,3,4,5-Tetrahydrodipicolinate + NAD+ + H2O <=> (2S,4S)-4-Hydroxy-2,3,4,5-tetrahydrodipicolinate + NADH + H+ (R04198, EC 1.17.1.8). Catalysed by 4-hydroxy-tetrahydrodipicolinate reductase: DYE49_01765, dapB (DYE49_08065).
(2S,4S)-4-Hydroxy-2,3,4,5-tetrahydrodipicolinate => 2,3,4,5-Tetrahydrodipicolinate. 2,3,4,5-Tetrahydrodipicolinate + NADP+ + H2O <=> (2S,4S)-4-Hydroxy-2,3,4,5-tetrahydrodipicolinate + NADPH + H+ (R04199, EC 1.17.1.8). Catalysed by 4-hydroxy-tetrahydrodipicolinate reductase: DYE49_01765, dapB.

Other genes on the map
DYE49_00695: aspartate-semialdehyde dehydrogenase [K00133; EC 1.2.1.11]

This pathway is Monobactam biosynthesis - Treponema rectale.
KEGG pathway trc00261
Class: Metabolism > Biosynthesis of other secondary metabolites

Monobactams are beta-lactam antibiotics containing a monocyclic beta-lactam nucleus, which is structurally different from penicillin and cephalosporin core structures with another fused ring. This diagram shows biosynthesis of nocardicin A, a naturally occurring monobactam, via the pentapeptide formed by condensation of L-4-hydroxyphenylglycine (L-pHPG), L-arginine and L-serine. Other naturally occurring monobactams are also shown but the biosynthetic pathway is not yet fully characterized. Sulfazecin and other 3-aminomonobactamic acid derivatives are derived from serine or threonine, and tabtoxinine-beta-lactam is a phytotoxin. Aztreonam, a synthetic monobactam originally isolated as SQ 26,180 from Chromobacterium violaceum, is the first clinically used monobactam.
